L-arginine biosynthesis in Clarias batrachus

Class: Amino-acid biosynthesis. Proteins placed by automatic annotation (unreviewed entries).

Sub-pathway: L-arginine from L-ornithine and carbamoyl phosphate
Step 2 of 3: argininosuccinate synthase (EC 6.3.4.5). Genes: ass1 (U6A076)
  L-citrulline + L-aspartate + ATP = 2-(N(omega)-L-arginino)succinate + AMP + diphosphate + H(+) [RHEA:10932]
